Organism: Petrimonas mucosa. Proteins placed by automatic annotation (unreviewed entries).

Member: thymidylate synthase (EC 2.1.1.45). Genes: thyA (ING2E5A_1812, A0A1G4G7Y5)
  dUMP + (6R)-5,10-methylene-5,6,7,8-tetrahydrofolate = 7,8-dihydrofolate + dTMP [RHEA:12104]

Pathway: dTTP biosynthesis (pyrimidine metabolism) in Petrimonas mucosa.
